A KEGG organism pathway
Organism: Meriones unguiculatus (Mongolian gerbil) (Eukaryotes > Animals > Mammals > Rodents)
Projected from a reference pathway through KEGG orthologs, so not all of it need apply to this organism.

[Interactions and regulation (reference wiring, genes placed by orthology)]
  Rapgef4/Rapgef3 activates the complex of Rap1a/Rap1b + Rassf5.
  The complex of Rap1a/Rap1b + Rassf5 activates the complex of Itgb1 + Itga4, the complex of Itgal + Itgb2 and the complex of Itgam + Itgb2.
  The complex of Itgal + Itgb2 activates Vav1/Vav3/Vav2.
  The complex of Itgal + Itgb2 acts indirectly on Ptk2b.
  Vav1/Vav3/Vav2 activates Rhoa/110540728 [RHOA].
  Rhoa/110540728 [RHOA] activates Rock1/Rock2.
  Rock1/Rock2 activates Myl2 group (Myl2, Myl7, Myl9, Myl10, Myl11, 110539680 [MYL12], 110539681 [MYL12], 110550148 [MYL12]).
  Ptk2b acts indirectly on Vav1/Vav3/Vav2.
  Vav1/Vav3/Vav2 activates Rac2, Cdc42 and Rac1.
  Jam3 binds the complex of Itgb2 + Itgam.
  F11r binds the complex of Itgb2 + Itgal.
  Vcam1 binds the complex of Itgb1 + Itga4 and Msn/Ezr.
  Vcam1 acts indirectly on Pik3cb group (Pik3cb, Pik3ca, Pik3cd, Pik3r2, Pik3r1, Pik3r3).
  Msn/Ezr acts indirectly on Actg1/Actb.
  Pik3cb group acts indirectly on Rac1.
  Rac1 activates the complex of Cybb + 110545249 [CYBA] + Ncf2 + Ncf1 + Ncf4.
  Msn/Ezr binds Icam1.
  Icam1 binds the complex of Itgal + Itgb2.
  Icam1 activates Plcg1/Plcg2.
  Icam1 acts indirectly on Rhoa/110540728 [RHOA].
  Rhoa/110540728 [RHOA] acts indirectly on Ptk2, Pxn and Bcar1.
  Rock1/Rock2 activates Myl2 group by phosphorylation.
  Myl2 group activates Actg1/Actb.
  Actg1/Actb binds Ctnna1/Ctnna3/Ctnna2.
  Ctnna1/Ctnna3/Ctnna2 binds Ctnnb1.
  Thy1 binds the complex of Itgam + Itgb2.
  Thy1 inhibits Arhgap35/Arhgap5.
  Arhgap35/Arhgap5 inhibits Rhoa/110540728 [RHOA].
  Cxcl12 binds Cxcr4.
  Cxcr4 binds Gnai1/Gnai3/Gnai2.
  Cxcr4 acts indirectly on Ptk2b.
  Gnai1/Gnai3/Gnai2 activates Pik3cb group.
  Pik3cb group activates Itk/Txk.
  Itk/Txk activates Vav1/Vav3/Vav2.
  Jam2 binds the complex of Itgb1 + Itga4.
  Cd99l2/Cd99 binds Cd99l2/Cd99.
  Pecam1 binds Ctnnb1.
  Pecam1 dissociates from Pecam1.
  Prkca/Prkcb/Prkcg acts indirectly on Ptk2, Pxn and Bcar1.
  Rap1a/Rap1b inhibits Rhoa/110540728 [RHOA] and Sipa1.
  Rap1a/Rap1b binds Afdn.
  Cldn2 group (Cldn2, Cldn8, Cldn23, Cldn17, Cldn16, Cldn11, Cldn6, Cldn9, Cldn25, Cldn19, Cldn12, Cldn10, Cldn22, Cldn24, Cldn5, Cldn7, Cldn20, Cldn18, Cldn1, Cldn14, Cldn15, Cldn4, Cldn3, Ocln, Esam, 110542773 [CLDN]) binds Cldn2 group.
  Cdh5 binds Ctnnd1 and Ctnnb1.
  Cdh5 dissociates from Cdh5.

[Genes]
  Gnai1 (110539607): guanine nucleotide-binding protein G(i) subunit alpha-1 [K04630]
  110539680: myosin regulatory light chain 12 [K12757]
  110539681: myosin regulatory light chain 12 [K12757]
  Cldn2 (110540080): claudin-2 [K06087]
  Cldn8 (110540445): claudin-8 [K06087]
  110540728: transforming protein RhoA-like isoform X1 [K04513]
  Cldn23 (110540878): claudin-23 [K06087]
  Txk (110540984): tyrosine-protein kinase TXK [K08016; EC 2.7.10.2]
  Cd99l2 (110541555): CD99 antigen-like protein 2 isoform X1 [K06520]
  Rock2 (110541556): rho-associated protein kinase 2 [K17388; EC 2.7.11.39]
  Msn (110541615): moesin [K05763]
  Ptk2 (110542391): focal adhesion kinase 1 isoform X4 [K05725; EC 2.7.10.2]
  Cd99 (110542403): CD99 antigen isoform X1 [K06520]
  110542773: claudin [K06087]
  Cldn17 (110542942): claudin-17 [K06087]
  Cldn16 (110543415): claudin-16 [K06087]
  Cdc42 (110545010): cell division control protein 42 homolog isoform X2 [K04393]
  Itgb2 (110545086): integrin beta-2 [K06464]
  Mmp2 (110545189): 72 kDa type IV collagenase [K01398; EC 3.4.24.24]
  110545249: cytochrome b-245 light chain [K08009]
  Myl2 (110545344): myosin regulatory light chain 2, ventricular/cardiac muscle isoform [K10351]
  Gnai3 (110545517): guanine nucleotide-binding protein G(i) subunit alpha-3 [K04630]
  Pxn (110545583): paxillin isoform X1 [K05760]
  Vav1 (110545611): proto-oncogene vav isoform X1 [K05730]
  Cldn11 (110545697): claudin-11 [K06087]
  Cldn6 (110545980): claudin-6 isoform X4 [K06087]
  Cldn9 (110545981): claudin-9 [K06087]
  Myl7 (110546082): myosin regulatory light chain 2, atrial isoform isoform X2 [K12754]
  Rapgef3 (110546167): rap guanine nucleotide exchange factor 3 [K08014]
  Ncf2 (110546192): neutrophil cytosol factor 2 [K08010]
  Ptpn11 (110546380): tyrosine-protein phosphatase non-receptor type 11 isoform X1 [K07293; EC 3.1.3.48]
  Cldn25 (110546466): putative claudin-25 [K06087]
  Mapk14 (110546562): mitogen-activated protein kinase 14 isoform X1 [K04441; EC 2.7.11.24]
  Mapk13 (110546585): mitogen-activated protein kinase 13 [K04441; EC 2.7.11.24]
  Actn1 (110546596): alpha-actinin-1 isoform X1 [K05699]
  Pecam1 (110547042): platelet endothelial cell adhesion molecule isoform X1 [K06471]
  Cldn19 (110547446): claudin-19 [K06087]
  Vav3 (110547752): guanine nucleotide exchange factor VAV3 isoform X1 [K05730]
  Ezr (110547881): ezrin [K08007]
  Itgal (110548001): integrin alpha-L isoform X1 [K05718]
  Myl11 (110548007): myosin regulatory light chain 11 [K12758]
  Cdh5 (110548290): cadherin-5 [K06533]
  Cldn12 (110548374): claudin-12 [K06087]
  Pik3cb (110548394): phosphatidylinositol 4,5-bisphosphate 3-kinase catalytic subunit beta isoform isoform X1 [K00922; EC 2.7.1.153]
  Ncf4 (110548463): neutrophil cytosol factor 4 [K08012]
  Rac2 (110548466): ras-related C3 botulinum toxin substrate 2 [K07860]
  Thy1 (110548557): thy-1 membrane glycoprotein [K06514]
  Cldn10 (110548649): claudin-10 isoform X2 [K06087]
  Actg1 (110548804): actin, cytoplasmic 2 [K05692]
  Pik3r2 (110549145): phosphatidylinositol 3-kinase regulatory subunit beta [K02649]
  Mmp9 (110549307): matrix metalloproteinase-9 isoform X1 [K01403; EC 3.4.24.35]
  Sipa1 (110549335): signal-induced proliferation-associated protein 1 [K08013]
  Esam (110549442): endothelial cell-selective adhesion molecule isoform X1 [K06787]
  Rap1a (110549551): ras-related protein Rap-1A [K04353]
  Mapk12 (110549673): mitogen-activated protein kinase 12 [K04441; EC 2.7.11.24]
  Mapk11 (110549680): mitogen-activated protein kinase 11 isoform X1 [K04441; EC 2.7.11.24]
  110550148: myosin regulatory light chain 12 [K12757]
  Plcg2 (110550263): 1-phosphatidylinositol 4,5-bisphosphate phosphodiesterase gamma-2 [K05859; EC 3.1.4.11]
  Rassf5 (110550325): ras association domain-containing protein 5 isoform X4 [K08015]
  Vasp (110551519): vasodilator-stimulated phosphoprotein isoform X1 [K06274]
  Cldn22 (110551691): claudin-22 [K06087]
  Cldn24 (110551692): putative claudin-24 [K06087]
  Vcam1 (110551868): vascular cell adhesion protein 1 isoform X1 [K06527]
  Ctnnd1 (110551976): catenin delta-1 isoform X1 [K05690]
  Vcl (110551998): vinculin isoform X1 [K05700]
  Itga4 (110552201): integrin alpha-4 [K06483]
  Actn4 (110552530): alpha-actinin-4 isoform X1 [K05699]
  Afdn (110552572): afadin isoform X15 [K05702]
  Plcg1 (110552794): 1-phosphatidylinositol 4,5-bisphosphate phosphodiesterase gamma-1 isoform X1 [K01116; EC 3.1.4.11]
  Cldn5 (110553330): claudin-5 [K06087]
  Pik3r1 (110553683): phosphatidylinositol 3-kinase regulatory subunit alpha isoform X1 [K02649]
  Itk (110554048): tyrosine-protein kinase ITK/TSK [K07363; EC 2.7.10.2]
  Ctnna1 (110554082): catenin alpha-1 isoform X1 [K05691]
  Ncf1 (110554210): neutrophil cytosol factor 1 [K08011]
  Rapgef4 (110554362): rap guanine nucleotide exchange factor 4 isoform X1 [K04351]
  F11r (110554443): junctional adhesion molecule A [K06089]
  Bcar1 (110554744): breast cancer anti-estrogen resistance protein 1 isoform X4 [K05726]
  Itgb1 (110554841): integrin beta-1 isoform X2 [K05719]
  Ctnna3 (110554871): catenin alpha-3 [K05691]
  Cldn7 (110555133): claudin-7 [K06087]
  Prkca (110555335): protein kinase C alpha type [K02677; EC 2.7.11.13]
  Cxcr4 (110555409): C-X-C chemokine receptor type 4 [K04189]
  Cldn20 (110555689): claudin-20 [K06087]
  Icam1 (110555772): intercellular adhesion molecule 1 isoform X1 [K06490]
  Prkcg (110556016): protein kinase C gamma type [K19663; EC 2.7.11.13]
  Pik3ca (110556252): phosphatidylinositol 4,5-bisphosphate 3-kinase catalytic subunit alpha isoform [K00922; EC 2.7.1.153]
  Myl9 (110556939): myosin regulatory light polypeptide 9 [K12755]
  Myl10 (110557238): myosin regulatory light chain 10 isoform X2 [K12756]
  Rac1 (110557417): ras-related C3 botulinum toxin substrate 1 isoform X1 [K04392]
  Vav2 (110557506): guanine nucleotide exchange factor VAV2 isoform X1 [K05730]
  Actb (110558188): actin, cytoplasmic 1 [K05692]
  Rhoh (110558395): rho-related GTP-binding protein RhoH [K07873]
  Ptk2b (110559230): protein-tyrosine kinase 2-beta isoform X1 [K05871; EC 2.7.10.2]
  Prkcb (110559612): protein kinase C beta type isoform X1 [K19662; EC 2.7.11.13]
  Ctnna2 (110560727): catenin alpha-2 isoform X1 [K05691]
  Arhgap35 (110561313): rho GTPase-activating protein 35 [K05732]
  Ctnnb1 (110561755): catenin beta-1 [K02105]
  Rap1b (110562151): ras-related protein Rap-1b [K07836]
  Cldn18 (110563148): claudin-18 isoform X1 [K06087]
  Pik3r3 (110563512): phosphatidylinositol 3-kinase regulatory subunit gamma isoform X1 [K02649]
  Cldn1 (110564162): claudin-1 [K06087]
  Rock1 (110564211): rho-associated protein kinase 1 isoform X1 [K04514; EC 2.7.11.39]
  Cldn14 (110564331): claudin-14 [K06087]
  Itgam (110564544): integrin alpha-M [K06461]
  Gnai2 (110564775): guanine nucleotide-binding protein G(i) subunit alpha-2 [K04630]
  Jam3 (110564948): junctional adhesion molecule C [K06785]
  Cybb (110565013): cytochrome b-245 heavy chain [K21421; EC 1.-.-.-]
  Pik3cd (110565112): phosphatidylinositol 4,5-bisphosphate 3-kinase catalytic subunit delta isoform isoform X1 [K00922; EC 2.7.1.153]
  Rhoa (110565123): transforming protein RhoA isoform X2 [K04513]
  Cxcl12 (110565182): stromal cell-derived factor 1 isoform X1 [K10031]
  Jam2 (110565202): junctional adhesion molecule B [K06735]
  Cldn15 (110566260): claudin-15 [K06087]
  Cldn4 (110566633): claudin-4 [K06087]
  Cldn3 (110566636): claudin-3 [K06087]
  Ocln (110566803): occludin [K06088]
  Arhgap5 (110566833): rho GTPase-activating protein 5 isoform X1 [K13709]

[Compounds on the reference map, across all species]
Hydrogen peroxide; Calcium cation; 3',5'-Cyclic AMP; 1-Phosphatidyl-D-myo-inositol 4,5-bisphosphate

This pathway is Leukocyte transendothelial migration - Meriones unguiculatus (Mongolian gerbil).
KEGG pathway mun04670
Class: Organismal Systems > Immune system

Leukocyte migaration from the blood into tissues is vital for immune surveillance and inflammation. During this diapedesis of leukocytes, the leukocytes bind to endothelial cell adhesion molecules (CAM) and then migrate across the vascular endothelium. A leukocyte adherent to CAMs on the endothelial cells moves forward by leading-edge protrusion and retraction of its tail. In this process, alphaL /beta2 integrin activates through Vav1, RhoA, which subsequently activates the kinase p160ROCK. ROCK activation leads to MLC phosphorylation, resulting in retraction of the actin cytoskeleton. Moreover, Leukocytes activate endothelial cell signals that stimulate endothelial cell retraction during localized dissociation of the endothelial cell junctions. ICAM-1-mediated signals activate an endothelial cell calcium flux and PKC, which are required for ICAM-1 dependent leukocyte migration. VCAM-1 is involved in the opening of the "endothelial passage" through which leukocytes can extravasate. In this regard, VCAM-1 ligation induces NADPH oxidase activation and the production of reactive oxygen species (ROS) in a Rac-mediated manner, with subsequent activation of matrix metallopoteinases and loss of VE-cadherin-mediated adhesion.

[Related pathways]
  Cell adhesion molecules; Regulation of actin cytoskeleton
